Organism: Triplophysa tibetana. Proteins placed by automatic annotation (unreviewed entries).

Sub-pathway: creatine from L-arginine and glycine
Step 1 of 2: glycine amidinotransferase (EC 2.1.4.1). Genes: E1301_Tti021899 (A0A5A9P3P8)
  L-arginine + glycine = guanidinoacetate + L-ornithine [RHEA:13201]
Step 2 of 2: guanidinoacetate N-methyltransferase (EC 2.1.1.2). Genes: E1301_Tti009568 (A0A5A9ND96)
  guanidinoacetate + S-adenosyl-L-methionine = creatine + S-adenosyl-L-homocysteine + H(+) [RHEA:10656]

Pathway: creatine biosynthesis (amine and polyamine biosynthesis) in Triplophysa tibetana.
